Regulon: LOC107403527 targets
Species: Ziziphus jujuba
Database: PlantRegMap
Product: transcription factor MYB44
Method: promoter motif matches that lie in conserved elements or pass the FunTFBS conservation filter

Targets with a functional binding site (FunTFBS) (5):
LOC107414378, LOC107425148, LOC107405660, LOC107435087, LOC107403260

Targets with a motif in a conserved element (18):
LOC107435827 LOC107405381 LOC107406952 LOC107429619 LOC107422649 LOC107406263 LOC107405883 LOC107425279 LOC107404592 LOC107423466 LOC107417156 LOC107419441 LOC107430836 LOC107422648 LOC107413583 LOC107420703 LOC107412179 LOC107423358
